A KEGG organism pathway
Organism: Proteus appendicitidis (Prokaryotes > Bacteria > Enterobacteria > Proteus)
Derived from the reference map by orthology, which does not show that the pathway is active here.
Only part of this genome's gene assignments is listed here.

## Reactions
- Succinate + Quinone => Fumarate + Hydroquinone. Quinone + Succinate <=> Hydroquinone + Fumarate (R02164, EC 1.3.5.1). Catalysed by succinate dehydrogenase flavoprotein subunit: sdhA (QQS39_05490); succinate dehydrogenase cytochrome b subunit: sdhC (QQS39_05480); succinate dehydrogenase membrane anchor subunit: sdhD (QQS39_05485); succinate dehydrogenase flavoprotein subunit: frdA (QQS39_02445); succinate dehydrogenase iron-sulfur subunit: QQS39_02440; succinate dehydrogenase subunit C: frdC (QQS39_02435); succinate dehydrogenase subunit D: frdD (QQS39_02430).
- Ubiquinone + NADH + H+ => Ubiquinol + NAD+. Ubiquinone + NADH + H+ + 4 H+ <=> Ubiquinol + NAD+ + 4 H+ (R11945, EC 7.1.1.2). Catalysed by NADH-quinone oxidoreductase subunit E: nuoE (QQS39_12475); NADH-quinone oxidoreductase subunit F: nuoF (QQS39_12470); NADH-quinone oxidoreductase subunit G: nuoG (QQS39_12465); NADH-quinone oxidoreductase subunit H: nuoH (QQS39_12460); NADH-quinone oxidoreductase subunit I: nuoI (QQS39_12455); NADH-quinone oxidoreductase subunit J: nuoJ (QQS39_12450); NADH-quinone oxidoreductase subunit K: nuoK (QQS39_12445); NADH-quinone oxidoreductase subunit L: nuoL (QQS39_12440); NADH-quinone oxidoreductase subunit M: nuoM (QQS39_12435); NADH-quinone oxidoreductase subunit N: nuoN (QQS39_12430); NADH-quinone oxidoreductase subunit C/D: nuoC (QQS39_12480).

## Other genes on the map
- cydX (QQS39_05530): cytochrome bd-I ubiquinol oxidase subunit X [K00424; EC 7.1.1.7]
- cydB (QQS39_05525): cytochrome bd ubiquinol oxidase subunit II [K00426; EC 7.1.1.7]
- cydB (QQS39_10380): cytochrome bd ubiquinol oxidase subunit II [K00426; EC 7.1.1.7]
- cydB (QQS39_15560): cytochrome bd ubiquinol oxidase subunit II [K00426; EC 7.1.1.7]
- ppk1 (QQS39_11160): polyphosphate kinase [K00937; EC 2.7.4.1]
- ppa (QQS39_01570): inorganic pyrophosphatase [K01507; EC 3.6.1.1]
- atpB (QQS39_18390): F-type H+-transporting ATPase subunit a [K02108]
- atpF (QQS39_18400): F-type H+-transporting ATPase subunit b [K02109]
- atpE (QQS39_18395): F-type H+-transporting ATPase subunit c [K02110]
- atpA (QQS39_18410): F-type H+/Na+-transporting ATPase subunit alpha [K02111; EC 7.1.2.2, 7.2.2.1]
- atpD (QQS39_18420): F-type H+/Na+-transporting ATPase subunit beta [K02112; EC 7.1.2.2, 7.2.2.1]
- atpH (QQS39_18405): F-type H+-transporting ATPase subunit delta [K02113]
- QQS39_18425: F0F1 ATP synthase subunit epsilon [K02114]
- atpG (QQS39_18415): F-type H+-transporting ATPase subunit gamma [K02115]
- cyoE (QQS39_03685): heme o synthase [K02257; EC 2.5.1.141]
- cyoA (QQS39_03705): cytochrome o ubiquinol oxidase subunit II [K02297; EC 7.1.1.3]
- cyoB (QQS39_03700): cytochrome o ubiquinol oxidase subunit I [K02298; EC 7.1.1.3]

The pathway described above: Oxidative phosphorylation - Proteus appendicitidis
KEGG pathway papp00190
Class: Metabolism > Energy metabolism

## Modules complete in this genome
- Fumarate reductase, prokaryotes (M00150)
- NADH:quinone oxidoreductase, prokaryotes (M00144)
- Succinate dehydrogenase, prokaryotes (M00149)
- F-type ATPase, prokaryotes and chloroplasts (M00157)
